MapMan bin: Secondary metabolism > nitrogen-containing secondary compounds > glucosinolates > glucosinolate synthesis > methylthioalkylmalate isomerase > small subunit
Species: Galdieria sulphuraria
Database: MapMan bin assignment (Mercator4 X4, Ensembl Plants 39)
Identifier: 9.3.3.1.3.2
Parent bin: Secondary metabolism > nitrogen-containing secondary compounds > glucosinolates > glucosinolate synthesis > methylthioalkylmalate isomerase

Genes assigned to this bin (1):
- Gasu_43500 (3-isopropylmalate dehydratase small subunit)
